A6HXM1
Organism: Rattus norvegicus (translated from human by orthology)
Identifier: A6HXM1

Regulation collected from pathway and interaction resources:
Foxp3 regulates transcription of A6HXM1 [HTRIdb; PMID 20554955]
Gli2 induces transcription of A6HXM1 [ExTRI, NTNU.Curated, SIGNOR, TRRUST, DoRothEA confidence D; PMID 23530031]
Sp1 (Transcription factor Sp1) induces transcription of A6HXM1 [ExTRI, SIGNOR; PMID 23530031]
Sp3 induces transcription of A6HXM1 [SIGNOR; PMID 23530031]
Sp7 induces transcription of A6HXM1 [ExTRI, SIGNOR; PMID 23530031]